EMBL GEMs Brevibacterium sandarakinum DSM 22082: Nucleotide Salvage Pathway
Organism: Brevibacterium sandarakinum DSM 22082
86 reactions and 51 genes.
The model file names no subsystems; reactions are grouped by the subsystem or pathway that their identifiers have in BiGG, VMH, KEGG or MetaCyc, so a group may be only a fragment of its pathway.

1. Adenosine deaminase, EC 3.5.4.4
   Adenosine + H+ + H2O → Inosine + Ammonium  (cytosol)
   Genes: WP_092106932.1

2. Inosine hydrolase, EC 3.2.2.8
   H2O + Inosine → Hypoxanthine + D-Ribose  (cytosol)
   Genes: WP_092102082.1

3. Hypoxanthine dehydrogenase, EC 1.17.1.4
   H2O + Hypoxanthine + NAD+ → H+ + NADH + Xanthine  (cytosol)
   Genes: WP_092106480.1 or (WP_092103531.1 and WP_092103533.1)

4. Purine-nucleoside phosphorylase (Xanthosine), EC 2.4.2.1
   Phosphate + Xanthosine ⇌ Alpha-D-Ribose 1-phosphate + Xanthine  (cytosol)
   Genes: WP_092106854.1

5. Purine-nucleoside phosphorylase (Adenosine), EC 2.4.2.1
   Adenosine + Phosphate ⇌ Adenine + Alpha-D-Ribose 1-phosphate  (cytosol)
   Genes: WP_092106854.1

6. Adenine deaminase, EC 3.5.4.2
   Adenine + H+ + H2O → Hypoxanthine + Ammonium  (cytosol)
   Genes: WP_092102699.1

7. Hypoxanthine phosphoribosyltransferase (Hypoxanthine), EC 2.4.2.8
   Hypoxanthine + 5-Phospho-alpha-D-ribose 1-diphosphate → IMP + Diphosphate  (cytosol)
   Genes: WP_092101943.1 or WP_092103277.1

8. Purine-nucleoside phosphorylase (Inosine), EC 2.4.2.15
   Inosine + Phosphate ⇌ Hypoxanthine + Alpha-D-Ribose 1-phosphate  (cytosol)
   Genes: WP_092106854.1

9. Purine-nucleoside phosphorylase (Deoxyinosine), EC 2.4.2.4
   Deoxyinosine + Phosphate ⇌ 2-Deoxy-D-ribose 1-phosphate + Hypoxanthine  (cytosol)
   Genes: WP_092106854.1

10. Deoxyuridine phosphorylase, EC 2.4.2.4
   Deoxyuridine + Phosphate ⇌ 2-Deoxy-D-ribose 1-phosphate + Uracil  (cytosol)

11. Purine-nucleoside phosphorylase (Deoxyadenosine), EC 2.4.2.1
   Deoxyadenosine + Phosphate ⇌ 2-Deoxy-D-ribose 1-phosphate + Adenine  (cytosol)
   Genes: WP_092106854.1

12. Purine-nucleoside phosphorylase (Deoxyguanosine), EC 2.4.2.4
   Deoxyguanosine + Phosphate ⇌ 2-Deoxy-D-ribose 1-phosphate + Guanine  (cytosol)
   Genes: WP_092106854.1

13. Thymidine phosphorylase, EC 2.4.2.4
   Phosphate + Thymidine ⇌ 2-Deoxy-D-ribose 1-phosphate + Thymine  (cytosol)
   Genes: WP_092106842.1

14. Guanine deaminase, EC 3.5.4.3
   Guanine + H+ + H2O → Ammonium + Xanthine  (cytosol)
   Genes: WP_092103527.1

15. Xanthine dehydrogenase, EC 1.17.1.4
   H2O + NAD+ + Xanthine → H+ + NADH + Urate  (cytosol)
   Genes: WP_092105572.1 or WP_092106480.1 or (WP_092103531.1 and WP_092103533.1)

16. Xanthine phosphoribosyltransferase, EC 2.4.2.8
   5-Phospho-alpha-D-ribose 1-diphosphate + Xanthine → Diphosphate + Xanthosine 5'-phosphate  (cytosol)
   Genes: WP_092101943.1

17. Guanine phosphoribosyltransferase, EC 2.4.2.8
   Guanine + 5-Phospho-alpha-D-ribose 1-diphosphate → GMP + Diphosphate  (cytosol)
   Genes: WP_092101943.1 or WP_092103277.1 or WP_092107106.1

18. Guanylate kinase (GMP:ATP), EC 2.7.4.8
   ATP + GMP ⇌ ADP + GDP  (cytosol)
   Genes: WP_092108102.1

19. Purine-nucleoside phosphorylase (Guanosine), EC 2.4.2.15
   Guanosine + Phosphate ⇌ Guanine + Alpha-D-Ribose 1-phosphate  (cytosol)
   Genes: WP_092106854.1

20. Adenine phosphoribosyltransferase, EC 2.4.2.8
   Adenine + 5-Phospho-alpha-D-ribose 1-diphosphate → AMP + Diphosphate  (cytosol)
   Genes: WP_092107106.1

21. Dihydrouracil dehydrogenase (NAD), EC 1.3.1.1
   5,6-dihydrouracil + NAD+ ⇌ H+ + NADH + Uracil  (cytosol)

22. Uracil phosphoribosyltransferase, EC 2.4.2.9
   5-Phospho-alpha-D-ribose 1-diphosphate + Uracil → Diphosphate + UMP  (cytosol)
   Genes: WP_092103542.1 or WP_092108088.1

23. 5'-nucleotidase (UMP), EC 3.1.3.5
   H2O + UMP → Phosphate + Uridine  (cytosol)
   Genes: WP_092109017.1

24. Uridine kinase  ATPUridine, EC 2.7.1.48
   ATP + Uridine → ADP + H+ + UMP  (cytosol)
   Genes: WP_092103574.1

25. UMP kinase, EC 2.7.4.4
   ATP + UMP ⇌ ADP + UDP  (cytosol)
   Genes: WP_092106722.1 or WP_092107279.1 or WP_092107573.1

26. Uridine kinase (GTP:Uridine), EC 2.7.1.48
   GTP + Uridine → GDP + H+ + UMP  (cytosol)
   Genes: WP_092103574.1

27. Adenylate kinase, EC 2.7.4.3
   AMP + ATP ⇌ 2 ADP  (cytosol)
   Genes: WP_092102965.1

28. Adentylate kinase (GTP), EC 2.7.4.4
   AMP + GTP ⇌ ADP + GDP  (cytosol)
   Genes: WP_092102965.1

29. Adenylate cyclase, EC 4.6.1.1
   ATP → CAMP + Diphosphate  (cytosol)
   Genes: WP_092102356.1 or WP_092105042.1

30. 3',5'-cyclic-nucleotide phosphodiesterase, EC 3.1.4.53
   CAMP + H2O → AMP + H+  (cytosol)
   Genes: WP_092103794.1

31. Adenosine kinase, EC 2.7.1.74
   Adenosine + ATP → ADP + AMP + H+  (cytosol)
   Genes: WP_092102965.1

32. Ap4A synthetase, EC 2.7.7
   2 ATP + H+ → P1,P4-Bis(5'-adenosyl) tetraphosphate + Diphosphate  (cytosol)
   Genes: WP_092103260.1

33. Ap4A hydrolase, EC 3.6.1.41
   P1,P4-Bis(5'-adenosyl) tetraphosphate + H2O → 2 ADP + 2 H+  (cytosol)
   Genes: WP_092108034.1

34. ATP amine hydrolysis (spontaneous), EC 3.5.4.18
   ATP + H+ + H2O → ITP + Ammonium  (cytosol)
   Genes: none (spontaneous)

35. Adentylate kinase (ITP)
   AMP + ITP ⇌ ADP + IDP  (cytosol)
   Genes: WP_092102965.1

36. Nucleoside-triphosphatase (ITP), EC 3.6.1.5
   H2O + ITP → H+ + IDP + Phosphate  (cytosol)
   Genes: WP_092101771.1

37. Nucleoside triphosphate pyrophosphorylase (itp), EC 3.6.1.8
   H2O + ITP → H+ + IMP + Diphosphate  (cytosol)
   Genes: WP_092102868.1 or WP_092108708.1

38. Cytosine deaminase, EC 3.5.4.1
   Cytosine + H+ + H2O → Ammonium + Uracil  (cytosol)
   Genes: WP_092103538.1

39. Cytidine deaminase, EC 3.5.4.5
   Cytidine + H+ + H2O → Ammonium + Uridine  (cytosol)
   Genes: WP_092103854.1 or WP_092106840.1 or WP_092107836.1

40. ATP:cytidine 5'-phosphotransferase, EC 2.7.1.48
   ATP + Cytidine → ADP + CMP + H+  (cytosol)
   Genes: WP_092103574.1

41. Cytidine kinase (GTP), EC 2.7.1.48
   Cytidine + GTP → CMP + GDP + H+  (cytosol)
   Genes: WP_092103574.1

42. Cytidylate kinase (CMP), EC 2.7.4.25
   ATP + CMP ⇌ ADP + CDP  (cytosol)
   Genes: WP_092106722.1 or WP_092107573.1

43. Nucleoside-diphosphate kinase (ATP:CDP), EC 2.7.4.6
   ATP + CDP ⇌ ADP + CTP  (cytosol)
   Genes: WP_092101590.1

44. Nucleoside-triphosphatase (CTP), EC 3.6.1.5
   CTP + H2O → CDP + H+ + Phosphate  (cytosol)
   Genes: WP_092101771.1

45. Ribonucleoside-diphosphate reductase (CDP), EC 1.17.4.1
   CDP + Reduced thioredoxin → DCDP + H2O + Oxidized thioredoxin  (cytosol)
   Genes: WP_092105268.1 or (WP_092106914.1 and WP_092109475.1)

46. Cytidylate kinase (dCMP), EC 2.7.4.25
   ATP + DCMP ⇌ ADP + DCDP  (cytosol)
   Genes: WP_092107573.1

47. Nucleoside-diphosphate kinase (ATP:dCDP), EC 2.7.4.6
   ATP + DCDP ⇌ ADP + DCTP  (cytosol)
   Genes: WP_092101590.1

48. DCTP deaminase, EC 3.5.4.13
   DCTP + H+ + H2O → DUTP + Ammonium  (cytosol)
   Genes: WP_092105628.1

49. DUTP diphosphatase, EC 3.6.1.23
   DUTP + H2O → DUMP + H+ + Diphosphate  (cytosol)
   Genes: WP_092108708.1 or WP_092109574.1

50. 5'-nucleotidase (dUMP), EC 3.1.3.89
   DUMP + H2O → Deoxyuridine + Phosphate  (cytosol)
   Genes: WP_092109017.1

51. Deoxyuridine kinase (ATP:Deoxyuridine), EC 2.7.1.21
   ATP + Deoxyuridine → ADP + DUMP + H+  (cytosol)
   Genes: WP_092101917.1 or WP_092102055.1

52. Thymidylate synthase, EC 2.1.1.45
   DUMP + 5,10-Methylenetetrahydrofolate → 7,8-Dihydrofolate + DTMP  (cytosol)
   Genes: WP_092101908.1 or WP_092107144.1

53. DTMP kinase, EC 2.7.4.9
   ATP + DTMP ⇌ ADP + DTDP  (cytosol)
   Genes: WP_092108755.1

54. Nucleoside-diphosphate kinase (ATP:dTDP), EC 2.7.4.6
   ATP + DTDP ⇌ ADP + DTTP  (cytosol)
   Genes: WP_092101590.1

55. Nucleoside triphosphate pyrophosphorylase (dttp), EC 3.6.1.19
   DTTP + H2O → DTMP + H+ + Diphosphate  (cytosol)
   Genes: WP_092108708.1

56. 5'-nucleotidase (dTMP), EC 3.1.3.89
   DTMP + H2O → Phosphate + Thymidine  (cytosol)
   Genes: WP_092109017.1

57. Thymidine kinase (ATP:thymidine), EC 2.7.1.21
   ATP + Thymidine → ADP + DTMP + H+  (cytosol)
   Genes: WP_092101917.1 or WP_092102055.1

58. Nucleoside-diphosphate kinase (ATP:dUDP), EC 2.7.4.6
   ATP + DUDP ⇌ ADP + DUTP  (cytosol)
   Genes: WP_092101590.1

59. Nucleoside triphosphate pyrophosphorylase (dctp), EC 3.6.1.65
   DCTP + H2O → DCMP + H+ + Diphosphate  (cytosol)
   Genes: WP_092106019.1 or WP_092108708.1

60. Nucleoside triphosphate pyrophosphorylase (ctp), EC 3.6.1.8
   CTP + H2O → CMP + H+ + Diphosphate  (cytosol)
   Genes: WP_092106019.1 or WP_092108708.1

61. Deoxyadenosine deaminase, EC 3.5.4.4
   Deoxyadenosine + H+ + H2O → Deoxyinosine + Ammonium  (cytosol)

62. Deoxycytidine deaminase, EC 3.5.4.5
   Deoxycytidine + H+ + H2O → Deoxyuridine + Ammonium  (cytosol)
   Genes: WP_092103854.1 or WP_092107836.1

63. GTP diphosphohydrolase, EC 3.6.1.5
   GTP + 2 H2O → GMP + 2 H+ + 2 Phosphate  (cytosol)
   Genes: WP_092108052.1

64. GTP amine hydrolysis (spontaneous)
   GTP + H+ + H2O → Ammonium + XTP  (cytosol)
   Genes: none (spontaneous)

65. Nucleoside triphosphate pyrophosphorylase (xtp), EC 3.6.1.66
   H2O + XTP → H+ + Diphosphate + Xanthosine 5'-phosphate  (cytosol)
   Genes: WP_092102868.1

66. Guanylate cyclase, EC 4.6.1.2
   GTP → 3',5'-Cyclic GMP + Diphosphate  (cytosol)
   Genes: WP_092105042.1

67. 3',5'-cyclic-nucleotide phosphodiesterase, EC 3.1.4.35
   3',5'-Cyclic GMP + H2O → GMP + H+  (cytosol)
   Genes: WP_092103794.1

68. Nucleoside-diphosphate kinase (ATP:GDP), EC 2.7.4.6
   ATP + GDP ⇌ ADP + GTP  (cytosol)
   Genes: WP_092101590.1

69. Nucleoside-diphosphate kinase (ATP:UDP), EC 2.7.4.6
   ATP + UDP ⇌ ADP + UTP  (cytosol)
   Genes: WP_092101590.1

70. Nucleoside triphosphate pyrophosphorylase (utp), EC 3.6.1.8
   H2O + UTP → H+ + Diphosphate + UMP  (cytosol)
   Genes: WP_092108708.1

71. Nicotinate-nucleotide adenylyltransferase, EC 2.7.7.18
   ATP + H+ + Nicotinate D-ribonucleotide ⇌ Deamino-NAD+ + Diphosphate  (cytosol)
   Genes: WP_092108580.1

72. 5'-nucleotidase (UMP), EC 3.1.3.5
   H2O + UMP → Phosphate + Uridine  (periplasm)
   Genes: WP_092109437.1

73. Nucleoside-triphosphatase (GTP), EC 3.6.5.6
   GTP + H2O → GDP + H+ + Phosphate  (cytosol)
   Genes: WP_092101771.1

74. Nucleoside triphosphate pyrophosphorylase (gtp), EC 3.6.1.8
   GTP + H2O → GMP + H+ + Diphosphate  (cytosol)
   Genes: WP_092108708.1

75. Nucleoside triphosphate pyrophosphorylase (atp), EC 3.6.1.8
   ATP + H2O → AMP + H+ + Diphosphate  (cytosol)
   Genes: WP_092108708.1

76. Nucleoside triphosphate tripolyhydrolase
   GTP + H2O → Guanosine + Inorganic triphosphate  (cytosol)
   Genes: WP_092107974.1

77. Ribonucleoside-diphosphate reductase (ADP), EC 1.17.4.1
   ADP + Reduced thioredoxin → DADP + H2O + Oxidized thioredoxin  (cytosol)
   Genes: WP_092105268.1

78. Deoxyadenylate kinase, EC 2.7.4.3
   ATP + DAMP ⇌ ADP + DADP  (cytosol)
   Genes: WP_092102965.1 or WP_092105169.1

79. Nucleoside-diphosphate kinase (ATP:dADP), EC 2.7.4.6
   ATP + DADP ⇌ ADP + DATP  (cytosol)
   Genes: WP_092101590.1

80. Nucleoside triphosphate pyrophosphorylase (datp), EC 3.6.1.19
   DATP + H2O → DAMP + H+ + Diphosphate  (cytosol)
   Genes: WP_092108708.1

81. Ribonucleoside-diphosphate reductase (GDP), EC 1.17.4.1
   GDP + Reduced thioredoxin → DGDP + H2O + Oxidized thioredoxin  (cytosol)
   Genes: WP_092105268.1 or (WP_092106914.1 and WP_092109475.1)

82. Deoxyguanylate kinase (dGMP:ATP), EC 2.7.4.8
   ATP + DGMP ⇌ ADP + DGDP  (cytosol)
   Genes: WP_092108102.1

83. Nucleoside-diphosphate kinase (ATP:dGDP), EC 2.7.4.6
   ATP + DGDP ⇌ ADP + DGTP  (cytosol)
   Genes: WP_092101590.1

84. Nucleoside triphosphate pyrophosphorylase (dgtp), EC 3.6.1.19
   DGTP + H2O → DGMP + H+ + Diphosphate  (cytosol)
   Genes: WP_092108708.1

85. Nucleoside triphosphate tripolyhydrolase, EC 3.1.5.1
   DGTP + H2O → Deoxyguanosine + Inorganic triphosphate  (cytosol)
   Genes: WP_092107974.1

86. Ribonucleoside-diphosphate reductase (UDP), EC 1.17.4.1
   Reduced thioredoxin + UDP → DUDP + H2O + Oxidized thioredoxin  (cytosol)
   Genes: WP_092105268.1

Genes: WP_092106932.1, WP_092102699.1, WP_092102965.1, WP_092102356.1, WP_092105042.1, WP_092107106.1, WP_092108034.1, WP_092103260.1, WP_092103538.1, WP_092103854.1, WP_092106840.1, WP_092107836.1, WP_092103574.1, WP_092106722.1, WP_092107573.1, WP_092105169.1, WP_092105628.1, WP_092108102.1, WP_092108755.1, WP_092101917.1, WP_092102055.1, WP_092108708.1, WP_092109574.1, WP_092108052.1, WP_092103527.1, WP_092101943.1, WP_092103277.1, WP_092106480.1, WP_092103531.1, WP_092103533.1, WP_092102082.1, WP_092101590.1, WP_092108580.1, WP_092109017.1, WP_092109437.1, WP_092101771.1, WP_092102868.1, WP_092106019.1, WP_092107974.1, WP_092103794.1, WP_092106854.1, WP_092105268.1, WP_092106914.1, WP_092109475.1, WP_092106842.1, WP_092101908.1, WP_092107144.1, WP_092107279.1, WP_092103542.1, WP_092108088.1, WP_092105572.1